# Novobiocin biosynthesis - Sporomusa termitida
KEGG pathway sted00401
Organism: Sporomusa termitida (Prokaryotes > Bacteria > other Bacillota > Sporomusa)
Projected from a reference pathway through KEGG orthologs, so not all of it need apply to this organism.
Class: Metabolism > Biosynthesis of other secondary metabolites

Reactions
  L-Tyrosine <=> 3-(4-Hydroxyphenyl)pyruvate. L-Tyrosine + 2-Oxoglutarate <=> 3-(4-Hydroxyphenyl)pyruvate + L-Glutamate (R00734, EC 2.6.1.9). Catalysed by histidinol-phosphate aminotransferase: hisC_2 (SPTER_28810).
  Prephenate => 3-(4-Hydroxyphenyl)pyruvate. Prephenate + NAD+ <=> 3-(4-Hydroxyphenyl)pyruvate + CO2 + NADH + H+ (R01728, EC 1.3.1.12). Catalysed by prephenate dehydrogenase: tyrC (SPTER_24210).
